# Virion - Lassa virus and SFTS virus - Trachymyrmex cornetzi
KEGG pathway tcz03273
Organism: Trachymyrmex cornetzi (Eukaryotes > Animals > Insects > Hymenoptera)
Derived from the reference map by orthology, which does not show that the pathway is active here.
Only part of this genome's gene assignments is listed here.
Class: Genetic Information Processing > Information processing in viruses

Genes
* 108765091: dystroglycan 1 [K06265]
* Lamp1 (108770711): lysosomal-associated membrane protein 1/2 [K06528]
* zip (108766297): myosin heavy chain 9/10/11/14 [K10352]
